A KEGG organism pathway
Organism: Trichophyton verrucosum (Eukaryotes > Fungi > Ascomycetes > Eurotiomycetes)
The steps and any description are KEGG's general ones. This genome's genes are matched to them by orthology.

[Reaction sequence 1 (genes listed for only part of it)]
1. trans,trans-Farnesyl diphosphate => Presqualene diphosphate. 2 trans,trans-Farnesyl diphosphate <=> Diphosphate + Presqualene diphosphate (R00702, EC 2.5.1.21). Catalysed by farnesyl-diphosphate farnesyltransferase: TRV_00831.
2. Presqualene diphosphate => Squalene. Presqualene diphosphate + NADPH + H+ <=> Diphosphate + Squalene + NADP+ (R02872, EC 2.5.1.21). Catalysed by farnesyl-diphosphate farnesyltransferase: TRV_00831.
3. Squalene => (S)-2,3-Epoxysqualene. Squalene + Oxygen + [Reduced NADPH---hemoprotein reductase] <=> (S)-2,3-Epoxysqualene + [Oxidized NADPH---hemoprotein reductase] + H2O (R02874, EC 1.14.14.17). Catalysed by squalene monooxygenase: TRV_00314.
4. (S)-2,3-Epoxysqualene <=> Lanosterol (R03199, EC 5.4.99.7). Catalysed by lanosterol synthase: TRV_05691.
5. Lanosterol => 4,4-Dimethyl-5alpha-cholesta-8,14,24-trien-3beta-ol. Lanosterol + 3 [Reduced NADPH---hemoprotein reductase] + 3 Oxygen <=> 4,4-Dimethyl-5alpha-cholesta-8,14,24-trien-3beta-ol + Formate + 3 [Oxidized NADPH---hemoprotein reductase] + 4 H2O (R05640, EC 1.14.14.154). Catalysed by sterol 14alpha-demethylase: TRV_00734, TRV_06889.
6. 4,4-Dimethyl-5alpha-cholesta-8,14,24-trien-3beta-ol => 14-Demethyllanosterol. 14-Demethyllanosterol + NADP+ <=> 4,4-Dimethyl-5alpha-cholesta-8,14,24-trien-3beta-ol + NADPH + H+ (R05639, EC 1.3.1.70). Catalysed by Delta14-sterol reductase: TRV_00674, TRV_01214.
7. 14-Demethyllanosterol => 4alpha-Methylzymosterol-4-carboxylate. Reaction R07509. No gene is listed for this step.
8. 4alpha-Methylzymosterol-4-carboxylate => 3-Keto-4-methylzymosterol. 4alpha-Methylzymosterol-4-carboxylate + NADP+ <=> 3-Keto-4-methylzymosterol + NADPH + H+ + CO2 (R07494, EC 1.1.1.170). Catalysed by sterol-4alpha-carboxylate 3-dehydrogenase (decarboxylating): TRV_01960, TRV_04269.
9. 3-Keto-4-methylzymosterol => 4alpha-Methylzymosterol. 3-Keto-4-methylzymosterol + NADPH + H+ <=> 4alpha-Methylzymosterol + NADP+ (R07495, EC 1.1.1.270). Catalysed by 3-keto steroid reductase: TRV_04668.
10. 4alpha-Methylzymosterol => 4alpha-Carboxy-5alpha-cholesta-8,24-dien-3beta-ol. Reaction R12403. No gene is listed for this step.
11. 4alpha-Carboxy-5alpha-cholesta-8,24-dien-3beta-ol => Zymosterone. 4alpha-Carboxy-5alpha-cholesta-8,24-dien-3beta-ol + NADP+ <=> Zymosterone + NADPH + H+ + CO2 (R12404, EC 1.1.1.170). Catalysed by sterol-4alpha-carboxylate 3-dehydrogenase (decarboxylating): TRV_01960, TRV_04269.
12. Zymosterone => Zymosterol. Zymosterone + NADPH + H+ <=> Zymosterol + NADP+ (R12405, EC 1.1.1.270). Catalysed by 3-keto steroid reductase: TRV_04668.
13. Zymosterol => Fecosterol. S-Adenosyl-L-methionine + Zymosterol <=> S-Adenosyl-L-homocysteine + Fecosterol (R04427, EC 2.1.1.41). Catalysed by sterol 24-C-methyltransferase: TRV_02353, TRV_06345.
14. Fecosterol <=> Episterol (R07497). Catalysed by C-8 sterol isomerase: TRV_04209.
15. Episterol => 5-Dehydroepisterol. Episterol + 2 Ferrocytochrome b5 + Oxygen + 2 H+ <=> 5-Dehydroepisterol + 2 Ferricytochrome b5 + 2 H2O (R07491, EC 1.14.19.20). Catalysed by Delta7-sterol 5-desaturase: TRV_05362, TRV_06270.
16. 5-Dehydroepisterol => Ergosta-5,7,22,24(28)-tetraen-3beta-ol. 5-Dehydroepisterol + NADPH + H+ + Oxygen <=> Ergosta-5,7,22,24(28)-tetraen-3beta-ol + NADP+ + 2 H2O (R07506, EC 1.14.19.41). Catalysed by sterol 22-desaturase: TRV_05093.
17. Ergosta-5,7,22,24(28)-tetraen-3beta-ol => Ergosterol. Ergosterol + NADP+ <=> Ergosta-5,7,22,24(28)-tetraen-3beta-ol + NADPH + H+ (R05641, EC 1.3.1.71). Catalysed by Delta24(24(1))-sterol reductase: TRV_06009, TRV_06893.
18. Ergosterol => Vitamin D2. Ergosterol + hn <=> Vitamin D2 (R03677). Non-enzymatic.

[Reaction sequence 2 (genes listed for only part of it)]
1. trans,trans-Farnesyl diphosphate => Presqualene diphosphate. Reaction R00702 (TRV_00831), as in step 1 of reaction sequence 1.
2. Presqualene diphosphate => Squalene. Reaction R02872 (TRV_00831), as in step 2 of reaction sequence 1.
3. Squalene => (S)-2,3-Epoxysqualene. Reaction R02874 (TRV_00314), as in step 3 of reaction sequence 1.
4. (S)-2,3-Epoxysqualene => Lanosterol. Reaction R03199 (TRV_05691), as in step 4 of reaction sequence 1.
5. Lanosterol => 4,4-Dimethyl-5alpha-cholesta-8,14,24-trien-3beta-ol. Reaction R05640 (TRV_00734, TRV_06889), as in step 5 of reaction sequence 1.
6. 4,4-Dimethyl-5alpha-cholesta-8,14,24-trien-3beta-ol => 14-Demethyllanosterol. Reaction R05639 (TRV_00674, TRV_01214), as in step 6 of reaction sequence 1.
7. 14-Demethyllanosterol => 4alpha-Methylzymosterol-4-carboxylate. Reaction R07509. No gene is listed for this step.
8. 4alpha-Methylzymosterol-4-carboxylate => 3-Keto-4-methylzymosterol. Reaction R07494 (TRV_01960, TRV_04269), as in step 8 of reaction sequence 1.
9. 3-Keto-4-methylzymosterol => 4alpha-Methylzymosterol. Reaction R07495 (TRV_04668), as in step 9 of reaction sequence 1.
10. 4alpha-Methylzymosterol => 4alpha-Carboxy-5alpha-cholesta-8,24-dien-3beta-ol. Reaction R12403. No gene is listed for this step.
11. 4alpha-Carboxy-5alpha-cholesta-8,24-dien-3beta-ol => Zymosterone. Reaction R12404 (TRV_01960, TRV_04269), as in step 11 of reaction sequence 1.
12. Zymosterone => Zymosterol. Reaction R12405 (TRV_04668), as in step 12 of reaction sequence 1.
13. Zymosterol <=> 5alpha-Cholest-8-en-3beta-ol. Reaction R07498. No gene is listed for this step.
14. 5alpha-Cholest-8-en-3beta-ol => Lathosterol. Lathosterol <=> 5alpha-Cholest-8-en-3beta-ol (R03353, EC 5.3.3.5). Catalysed by cholestenol Delta-isomerase: TRV_04622.
15. Lathosterol => 7-Dehydrocholesterol. Lathosterol + 2 Ferrocytochrome b5 + Oxygen + 2 H+ <=> 7-Dehydrocholesterol + 2 Ferricytochrome b5 + 2 H2O (R07215, EC 1.14.19.20). Catalysed by Delta7-sterol 5-desaturase: TRV_05362, TRV_06270.
16. 7-Dehydrocholesterol => Cholesterol. Reaction R01451 or R01456. No gene is listed for this step.

[Further reactions]
Cycloartenol => 24-Methylidenecycloartanol. Cycloartenol + S-Adenosyl-L-methionine <=> 24-Methylidenecycloartanol + S-Adenosyl-L-homocysteine (R07481, EC 2.1.1.41). Catalysed by sterol 24-C-methyltransferase: TRV_02353, TRV_06345.
Obtusifoliol => 4alpha-Methyl-5alpha-ergosta-8,14,24(28)-trien-3beta-ol. Obtusifoliol + 3 [Reduced NADPH---hemoprotein reductase] + 3 Oxygen <=> 4alpha-Methyl-5alpha-ergosta-8,14,24(28)-trien-3beta-ol + Formate + 3 [Oxidized NADPH---hemoprotein reductase] + 4 H2O (R05731, EC 1.14.14.154). Catalysed by sterol 14alpha-demethylase: TRV_00734, TRV_06889.
4alpha-Methyl-5alpha-ergosta-8,14,24(28)-trien-3beta-ol => 4alpha-Methylfecosterol. 4alpha-Methyl-5alpha-ergosta-8,14,24(28)-trien-3beta-ol + NADPH + H+ <=> 4alpha-Methylfecosterol + NADP+ (R07483, EC 1.3.1.70). Catalysed by Delta14-sterol reductase: TRV_00674, TRV_01214.
4alpha-Methylfecosterol <=> 24-Methylenelophenol (R07484, EC 5.3.3.5). Catalysed by cholestenol Delta-isomerase: TRV_04622.
Delta7-Avenasterol => 5-Dehydroavenasterol. Delta7-Avenasterol + 2 Ferrocytochrome b5 + Oxygen + 2 H+ <=> 5-Dehydroavenasterol + 2 Ferricytochrome b5 + 2 H2O (R07486, EC 1.14.19.20). Catalysed by Delta7-sterol 5-desaturase: TRV_05362, TRV_06270.
Episterol => 5,7,24(28)-Ergostatrienol. Episterol + 2 Ferrocytochrome b5 + Oxygen + 2 H+ <=> 5,7,24(28)-Ergostatrienol + 2 Ferricytochrome b5 + 2 H2O (R07505). Catalysed by Delta7-sterol 5-desaturase: TRV_05362, TRV_06270.
Lanosterol => 4,4-Dimethyl-5alpha-cholesta-8,14,24-trien-3beta-ol. Lanosterol + 6 Reduced ferredoxin + 6 H+ + 3 Oxygen <=> 4,4-Dimethyl-5alpha-cholesta-8,14,24-trien-3beta-ol + Formate + 6 Oxidized ferredoxin + 4 H2O (R12323, EC 1.14.15.36). Catalysed by sterol 14alpha-demethylase: TRV_00734, TRV_06889.
Zymosterol <=> 5alpha-Cholesta-7,24-dien-3beta-ol (R04804, EC 5.3.3.5). Catalysed by cholestenol Delta-isomerase: TRV_04622.
Cholesterol <=> Cholesterol ester. Acyl-CoA + Cholesterol <=> CoA + Cholesterol ester (R01461, EC 2.3.1.26). Catalysed by sterol O-acyltransferase: TRV_06840.
Cholesterol ester => Cholesterol. Cholesterol ester + H2O <=> Cholesterol + Fatty acid (R01462, EC 3.1.1.13). Catalysed by lysosomal acid lipase/cholesteryl ester hydrolase: TRV_03371.

The pathway described above: Steroid biosynthesis - Trichophyton verrucosum
KEGG pathway tve00100
Class: Metabolism > Lipid metabolism
